Pathway: Growth hormone synthesis, secretion and action - Artibeus jamaicensis (Jamaican fruit-eating bat)
KEGG pathway ajm04935
Organism: Artibeus jamaicensis (Jamaican fruit-eating bat) (Eukaryotes > Animals > Mammals > Chiroptera)
Projected from a reference pathway through KEGG orthologs, so not all of it need apply to this organism.
Class: Organismal Systems > Endocrine system

Interactions and regulation (reference wiring, genes placed by orthology)
Key: -> activation, -| inhibition, => induced expression, =| repressed expression, --- binding, -+- dissociation, ..> indirect effect, -/- lost interaction, ... state change.
GHRH -> GHRHR
GHRHR -> GNAS/119055349 [GNAS]
GNAS/119055349 [GNAS] -> ADCY1 group (ADCY1, ADCY2, ADCY3, ADCY4, ADCY5, ADCY6, ADCY7, ADCY8, ADCY9)
ADCY1 group -> 3',5'-Cyclic AMP
3',5'-Cyclic AMP -> PRKACA/PRKACB
PRKACA/PRKACB -> CREB1 group (CREB1, ATF2, ATF4, CREB3, CREB3L4, CREB3L3, CREB3L1, CREB3L2, CREB5, ATF6B, 119045974 [ATF4]) (phosphorylation)
PRKACA/PRKACB -> CACNA1S group (CACNA1S, CACNA1C, CACNA1D, CACNA1F) (indirect effect)
CREB1 group => POU1F1; FOS
FOS => GH1/119035949 [GH]/119035950 [GH]
POU1F1 => GH1/119035949 [GH]/119035950 [GH]
SST -> SSTR1 group (SSTR1, SSTR2, SSTR3, SSTR5)
SSTR1 group -> GNAI2/GNAI1/GNAI3
GNAI2/GNAI1/GNAI3 -| ADCY1 group
GHRL -> GHSR/119063963 [GHSR]
GHSR/119063963 [GHSR] -> GNAQ/GNA11
GHSR/119063963 [GHSR] --- MRAP2
GNAQ/GNA11 -> PLCB3 group (PLCB3, PLCB4, PLCB1, PLCB2)
PLCB3 group -> Diacylglycerol; D-myo-Inositol 1,4,5-trisphosphate
Diacylglycerol -> PRKCA/PRKCB/PRKCG
D-myo-Inositol 1,4,5-trisphosphate -> ITPR1/ITPR2/ITPR3
Calcium cation -> PRKCA/PRKCB/PRKCG
PRKCA/PRKCB/PRKCG -> CACNA1S group
GH1/119035949 [GH]/119035950 [GH] -> GHR
GHR -> JAK2
JAK2 -> PLCG1/PLCG2; SHC1 group (SHC1, SHC2, SHC3, SHC4); STAT1 group (STAT1, STAT3, STAT5B, 119052172 [STAT5A]); IRS1/IRS2/IRS4; PTK2
PLCG1/PLCG2 -> Diacylglycerol; D-myo-Inositol 1,4,5-trisphosphate
SHC1 group -> GRB2
GRB2 -> SOS1/SOS2
SOS1/SOS2 -> HRAS/KRAS/NRAS
HRAS/KRAS/NRAS -> RAF1
RAF1 -> MAP2K1/MAP2K2 (phosphorylation)
MAP2K1/MAP2K2 -> MAPK3/MAPK1 (phosphorylation)
MAPK3/MAPK1 => IGF1; JUNB/119034515 [JUNB]; SOCS1 group (SOCS1, SOCS2, SOCS3, 119055814 [SOCS2]); IGFALS; FOS; IGFBP3
IRS1/IRS2/IRS4 -> PIK3R2 group (PIK3R2, PIK3R3, PIK3R1, PIK3CA, PIK3CB, PIK3CD)
PIK3R2 group -> AKT2/AKT3/AKT1
AKT2/AKT3/AKT1 -| GSK3B
AKT2/AKT3/AKT1 -> MTOR (indirect effect)
MTOR => IGF1; JUNB/119034515 [JUNB]; SOCS1 group; IGFALS; FOS; IGFBP3
GSK3B =| IGF1; JUNB/119034515 [JUNB]; SOCS1 group; IGFALS; FOS; IGFBP3
STAT1 group => IGF1; JUNB/119034515 [JUNB]; SOCS1 group; IGFALS; FOS; IGFBP3
PTK2 -> BCAR1; CRKL/CRK
CRKL/CRK -> MAP3K1
MAP3K1 -> MAP2K3 group (MAP2K3, MAP2K4, MAP2K6, 119061575 [MAP2K4]) (phosphorylation)
MAP2K3 group -> MAPK9/MAPK8/MAPK10; MAPK14 group (MAPK14, MAPK13, MAPK12, MAPK11) (phosphorylation)
BCAR1 -> MAP3K1

Genes
PIK3CA (119043036): phosphatidylinositol 4,5-bisphosphate 3-kinase catalytic subunit alpha isoform [K00922; EC 2.7.1.153]
PIK3CB (119044861): phosphatidylinositol 4,5-bisphosphate 3-kinase catalytic subunit beta isoform isoform X1 [K00922; EC 2.7.1.153]
PIK3CD (119064089): phosphatidylinositol 4,5-bisphosphate 3-kinase catalytic subunit delta isoform isoform X1 [K00922; EC 2.7.1.153]
PLCG1 (119063199): 1-phosphatidylinositol 4,5-bisphosphate phosphodiesterase gamma-1 isoform X3 [K01116; EC 3.1.4.11]
PIK3R2 (119046830): phosphatidylinositol 3-kinase regulatory subunit beta [K02649]
PIK3R3 (119052227): phosphatidylinositol 3-kinase regulatory subunit gamma isoform X1 [K02649]
PIK3R1 (119053288): phosphatidylinositol 3-kinase regulatory subunit alpha isoform X1 [K02649]
PRKCA (119036326): protein kinase C alpha type [K02677; EC 2.7.11.13]
HRAS (119062206): GTPase HRas isoform X1 [K02833]
GSK3B (119059198): glycogen synthase kinase-3 beta isoform X1 [K03083; EC 2.7.11.26]
SOS1 (119052051): son of sevenless homolog 1 isoform X1 [K03099]
SOS2 (119056966): son of sevenless homolog 2 isoform X1 [K03099]
SSTR1 (119064172): somatostatin receptor type 1 [K04217]
SSTR2 (119036329): somatostatin receptor type 2 [K04218]
SSTR3 (119060270): somatostatin receptor type 3 [K04219]
SSTR5 (119058141): somatostatin receptor type 5 [K04221]
GHSR (119043467): growth hormone secretagogue receptor type 1 [K04284]
119063963: growth hormone secretagogue receptor type 1-like [K04284]
PRKACA (119049690): cAMP-dependent protein kinase catalytic subunit alpha [K04345; EC 2.7.11.11]
PRKACB (119062886): cAMP-dependent protein kinase catalytic subunit beta isoform X1 [K04345; EC 2.7.11.11]
GRB2 (119058521): growth factor receptor-bound protein 2 [K04364]
RAF1 (119044815): RAF proto-oncogene serine/threonine-protein kinase [K04366; EC 2.7.11.1]
MAP2K1 (119057101): dual specificity mitogen-activated protein kinase kinase 1 [K04368; EC 2.7.12.2]
MAP2K2 (119063754): dual specificity mitogen-activated protein kinase kinase 2 [K04369; EC 2.7.12.2]
MAPK3 (119040930): mitogen-activated protein kinase 3 [K04371; EC 2.7.11.24]
MAPK1 (119059157): mitogen-activated protein kinase 1 [K04371; EC 2.7.11.24]
119045974: activating transcription factor of chaperone-like [K04374]
ATF4 (119060217): cyclic AMP-dependent transcription factor ATF-4 [K04374]
FOS (119049259): protein c-Fos [K04379]
MAP3K1 (119039781): mitogen-activated protein kinase kinase kinase 1 isoform X1 [K04416; EC 2.7.11.25]
MAP2K4 (119057169): dual specificity mitogen-activated protein kinase kinase 4 isoform X1 [K04430; EC 2.7.12.2]
119061575: LOW QUALITY PROTEIN: dual specificity mitogen-activated protein kinase kinase 4-like [K04430; EC 2.7.12.2]
MAP2K3 (119062274): dual specificity mitogen-activated protein kinase kinase 3 [K04432; EC 2.7.12.2]
MAP2K6 (119036284): dual specificity mitogen-activated protein kinase kinase 6 isoform X1 [K04433; EC 2.7.12.2]
CRKL (119038902): crk-like protein [K04438]
CRK (119040664): adapter molecule crk isoform X1 [K04438]
MAPK9 (119042614): mitogen-activated protein kinase 9 isoform X1 [K04440; EC 2.7.11.24]
MAPK8 (119046845): mitogen-activated protein kinase 8 isoform X1 [K04440; EC 2.7.11.24]
MAPK10 (119062834): mitogen-activated protein kinase 10 isoform X2 [K04440; EC 2.7.11.24]
MAPK14 (119050071): mitogen-activated protein kinase 14 isoform X1 [K04441; EC 2.7.11.24]
MAPK13 (119050081): mitogen-activated protein kinase 13 isoform X2 [K04441; EC 2.7.11.24]
MAPK12 (119060490): mitogen-activated protein kinase 12 [K04441; EC 2.7.11.24]
MAPK11 (119060539): mitogen-activated protein kinase 11 isoform X1 [K04441; EC 2.7.11.24]
JAK2 (119048039): tyrosine-protein kinase JAK2 isoform X1 [K04447; EC 2.7.10.2]
ATF2 (119057201): cyclic AMP-dependent transcription factor ATF-2 isoform X1 [K04450]
AKT2 (119040479): RAC-beta serine/threonine-protein kinase [K04456; EC 2.7.11.1]
AKT3 (119053408): RAC-gamma serine/threonine-protein kinase [K04456; EC 2.7.11.1]
AKT1 (119063115): RAC-alpha serine/threonine-protein kinase [K04456; EC 2.7.11.1]
CREBBP (119056235): CREB-binding protein isoform X3 [K04498; EC 2.3.1.48]
EP300 (119060587): histone acetyltransferase p300 isoform X1 [K04498; EC 2.3.1.48]
GHRHR (119035269): growth hormone-releasing hormone receptor [K04584]
GNAI2 (119036589): guanine nucleotide-binding protein G(i) subunit alpha-2 [K04630]
GNAI1 (119040343): guanine nucleotide-binding protein G(i) subunit alpha-1 [K04630]
GNAI3 (119054511): guanine nucleotide-binding protein G(i) subunit alpha-3 isoform X1 [K04630]
GNAS (119055313): guanine nucleotide-binding protein G(s) subunit alpha isoforms XLas isoform X1 [K04632]
119055349: neuroendocrine secretory protein 55-like [K04632]
GNAQ (119052107): guanine nucleotide-binding protein G(q) subunit alpha [K04634]
GNA11 (119063760): guanine nucleotide-binding protein subunit alpha-11 [K04635]
STAT3 (119052142): signal transducer and activator of transcription 3 isoform X1 [K04692]
SOCS1 (119053594): suppressor of cytokine signaling 1 [K04694]
119055814: suppressor of cytokine signaling 2 [K04695]
SOCS2 (119064562): suppressor of cytokine signaling 2 [K04695]
SOCS3 (119058654): suppressor of cytokine signaling 3 [K04696]
CACNA1C (119051688): voltage-dependent L-type calcium channel subunit alpha-1C isoform X4 [K04850]
CACNA1D (119041393): voltage-dependent L-type calcium channel subunit alpha-1D isoform X7 [K04851]
CACNA1F (119059521): voltage-dependent L-type calcium channel subunit alpha-1F [K04853]
CACNA1S (119060725): voltage-dependent L-type calcium channel subunit alpha-1S [K04857]
ITPR1 (119036740): inositol 1,4,5-trisphosphate receptor type 1 isoform X1 [K04958]
ITPR2 (119048995): inositol 1,4,5-trisphosphate receptor type 2 isoform X1 [K04959]
ITPR3 (119041225): inositol 1,4,5-trisphosphate receptor type 3 isoform X1 [K04960]
GHR (119044242): growth hormone receptor isoform X3 [K05080]
SST (119039113): somatostatin [K05237]
GHRL (119038327): ghrelin [K05254]
GHRH (119063179): growth hormone-releasing hormone [K05260]
119035949: chorionic somatomammotropin hormone 1-like [K05438]
119035950: chorionic somatomammotropin hormone 2-like [K05438]
GH1 (119036309): somatotropin [K05438]
IGF1 (119060308): insulin-like growth factor I isoform X6 [K05459]
PTK2 (119064798): focal adhesion kinase 1 isoform X3 [K05725; EC 2.7.10.2]
BCAR1 (119048924): breast cancer anti-estrogen resistance protein 1 isoform X3 [K05726]
PLCB3 (119045446): 1-phosphatidylinositol 4,5-bisphosphate phosphodiesterase beta-3 isoform X1 [K05858; EC 3.1.4.11]
PLCB4 (119057279): 1-phosphatidylinositol 4,5-bisphosphate phosphodiesterase beta-4 isoform X1 [K05858; EC 3.1.4.11]
PLCB1 (119057282): 1-phosphatidylinositol 4,5-bisphosphate phosphodiesterase beta-1 isoform X1 [K05858; EC 3.1.4.11]
PLCB2 (119061296): 1-phosphatidylinositol 4,5-bisphosphate phosphodiesterase beta-2 [K05858; EC 3.1.4.11]
PLCG2 (119047103): 1-phosphatidylinositol 4,5-bisphosphate phosphodiesterase gamma-2 [K05859; EC 3.1.4.11]
CREB1 (119064343): cyclic AMP-responsive element-binding protein 1 isoform X1 [K05870]
SHC1 (119061761): SHC-transforming protein 1 isoform X1 [K06279]
IRS2 (119042698): insulin receptor substrate 2 isoform X1 [K07187]
MTOR (119064071): serine/threonine-protein kinase mTOR isoform X1 [K07203; EC 2.7.11.1]
KRAS (119048987): GTPase KRas isoform X1 [K07827]
NRAS (119041711): GTPase NRas [K07828]
ADCY1 (119057313): adenylate cyclase type 1 isoform X2 [K08041; EC 4.6.1.1]
ADCY2 (119049317): adenylate cyclase type 2 isoform X1 [K08042; EC 4.6.1.1]
ADCY3 (119050413): adenylate cyclase type 3 isoform X1 [K08043; EC 4.6.1.1]
ADCY4 (119037286): adenylate cyclase type 4 [K08044; EC 4.6.1.1]
ADCY5 (119039523): adenylate cyclase type 5 isoform X1 [K08045; EC 4.6.1.1]
ADCY6 (119042160): adenylate cyclase type 6 [K08046; EC 4.6.1.1]
ADCY7 (119046468): adenylate cyclase type 7 isoform X2 [K08047; EC 4.6.1.1]
ADCY8 (119064806): adenylate cyclase type 8 isoform X3 [K08048; EC 4.6.1.1]
ADCY9 (119056281): adenylate cyclase type 9 [K08049; EC 4.6.1.1]
119034515: transcription factor jun-B [K09028]
JUNB (119049652): transcription factor jun-B [K09028]
CREB5 (119035286): cyclic AMP-responsive element-binding protein 5 isoform X2 [K09047]
CREB3 (119048742): cyclic AMP-responsive element-binding protein 3 isoform X1 [K09048]
CREB3L4 (119061780): cyclic AMP-responsive element-binding protein 3-like protein 4 isoform X1 [K09048]
CREB3L3 (119063765): cyclic AMP-responsive element-binding protein 3-like protein 3 isoform X1 [K09048]
CREB3L1 (119064485): cyclic AMP-responsive element-binding protein 3-like protein 1 isoform X1 [K09048]
CREB3L2 (119065205): cyclic AMP-responsive element-binding protein 3-like protein 2 [K09048]
ATF6B (119053748): cyclic AMP-dependent transcription factor ATF-6 beta isoform X1 [K09049]
POU1F1 (119038153): POU domain transcription factor, class 1 [K09363]
IGFBP3 (119057336): insulin-like growth factor-binding protein 3 [K10138]
STAT1 (119062093): signal transducer and activator of transcription 1-alpha/beta isoform X1 [K11220]
119052172: signal transducer and activator of transcription 5A [K11223]
STAT5B (119037510): signal transducer and activator of transcription 5B [K11224]
IRS1 (119044737): insulin receptor substrate 1 [K16172]
IGFALS (119058165): insulin-like growth factor-binding protein complex acid labile subunit [K17256]
IRS4 (119065177): LOW QUALITY PROTEIN: insulin receptor substrate 4 [K17446]
SHC2 (119044619): SHC-transforming protein 2 [K17447]
SHC3 (119040940): SHC-transforming protein 3 [K17448]
SHC4 (119057612): SHC-transforming protein 4 isoform X1 [K17449]
PRKCB (119043241): protein kinase C beta type isoform X1 [K19662; EC 2.7.11.13]
PRKCG (119036009): protein kinase C gamma type [K19663; EC 2.7.11.13]
MRAP2 (119048393): melanocortin-2 receptor accessory protein 2 [K25968]
